A KEGG organism pathway
Organism: Lonsdalea populi (Prokaryotes > Bacteria > Enterobacteria > Lonsdalea)
The steps and any description are KEGG's general ones. This genome's genes are matched to them by orthology.

[Reactions]
5-Oxoproline => L-Glutamate. ATP + 5-Oxoproline + 2 H2O <=> ADP + Orthophosphate + L-Glutamate (R00251, EC 3.5.2.9). Catalysed by 5-oxoprolinase (ATP-hydrolysing) subunit A: pxpA (I6N93_05505), I6N93_09980, I6N93_17080; 5-oxoprolinase (ATP-hydrolysing) subunit B: pxpB (I6N93_05495), pxpB (I6N93_17055); 5-oxoprolinase (ATP-hydrolysing) subunit C: I6N93_05500.
Glutathione => Cys-Gly + L-Glutamate. Glutathione + H2O <=> Cys-Gly + L-Glutamate (R00494, EC 3.4.19.13). Catalysed by gamma-glutamyltranspeptidase / glutathione hydrolase: I6N93_09930, ggt (I6N93_10880).
Glutathione + L-Amino acid => (5-L-Glutamyl)-L-amino acid + Cys-Gly. Glutathione + L-Amino acid <=> Cys-Gly + (5-L-Glutamyl)-L-amino acid (R01262, EC 2.3.2.2). Catalysed by gamma-glutamyltranspeptidase / glutathione hydrolase: I6N93_09930, ggt.
R-S-Glutathione => R-S-Cysteinylglycine + L-Glutamate. R-S-Glutathione + H2O <=> R-S-Cysteinylglycine + L-Glutamate (R03916, EC 2.3.2.2). Catalysed by gamma-glutamyltranspeptidase / glutathione hydrolase: I6N93_09930, ggt.
Glutathione <=> Cys-Gly + 5-Oxoproline (R11861, EC 4.3.2.7). Catalysed by glutathione-specific gamma-glutamylcyclotransferase: I6N93_07455.

The pathway described above: Glutathione metabolism - Lonsdalea populi
KEGG pathway lpop00480
Class: Metabolism > Metabolism of other amino acids

[Modules complete in this genome]
Glutathione biosynthesis, glutamate => glutathione (M00118)
